L-leucine degradation in Zymoseptoria tritici ST99CH_3D7

Class: Amino-acid degradation. Proteins placed by automatic annotation (unreviewed entries).

Sub-pathway: (S)-3-hydroxy-3-methylglutaryl-CoA from 3-isovaleryl-CoA
Step 2 of 3: methylcrotonoyl-CoA carboxylase (EC 6.4.1.4). Genes: ZT3D7_G3750 (A0A1X7RMZ1)
  3-methylbut-2-enoyl-CoA + hydrogencarbonate + ATP = 3-methyl-(2E)-glutaconyl-CoA + ADP + phosphate + H(+) [RHEA:13589]

Not placed at a step:
Member: propionyl-CoA carboxylase (EC 6.4.1.3). Genes: ZT3D7_G6773 (A0A1X7RWH6)
  propanoyl-CoA + hydrogencarbonate + ATP = (S)-methylmalonyl-CoA + ADP + phosphate + H(+) [RHEA:23720]
  butanoyl-CoA + hydrogencarbonate + ATP = (2S)-ethylmalonyl-CoA + ADP + phosphate + H(+) [RHEA:59520]
